Organism: Elizabethkingia meningoseptica. Proteins placed by automatic annotation (unreviewed entries).

Sub-pathway: chorismate from D-erythrose 4-phosphate and phosphoenolpyruvate
Step 3 of 7: 3-dehydroquinate dehydratase (EC 4.2.1.10). Genes: aroQ (BMF97_15890, A0A1T3IPB8)
  3-dehydroquinate = 3-dehydroshikimate + H2O [RHEA:21096]
Step 5 of 7: shikimate kinase (EC 2.7.1.71). Genes: aroK (BMF97_02120, A0A1T3IAQ9)
  shikimate + ATP = 3-phosphoshikimate + ADP + H(+) [RHEA:13121]
Step 7 of 7: chorismate synthase (EC 4.2.3.5). Genes: aroC (BMF97_00930, A0A1V3U4C7)
  5-O-(1-carboxyvinyl)-3-phosphoshikimate = chorismate + phosphate [RHEA:21020]

Pathway: chorismate biosynthesis (metabolic intermediate biosynthesis) in Elizabethkingia meningoseptica.
